Protein export - Gemella haemolysans
KEGG pathway gha03060
Organism: Gemella haemolysans (Prokaryotes > Bacteria > Bacilli > Gemella)
Genes are placed on KEGG's reference pathway by orthology. The organism may not use every step.
Only part of this genome's gene assignments is listed here.
Class: Genetic Information Processing > Folding, sorting and degradation

Genes
- secA (NCTC10459_00985): preprotein translocase subunit SecA [K03070; EC 7.4.2.8]
- secY (NCTC10459_01613): preprotein translocase subunit SecY [K03076]
- spsB (NCTC10459_00433): Signal peptidase IB [K03100; EC 3.4.21.89]
- lspA (NCTC10459_00903): Lipoprotein signal peptidase [K03101; EC 3.4.23.36]
- ffh (NCTC10459_00865): Fifty-four homolog [K03106; EC 3.6.5.4]
- ftsY (NCTC10459_01171): fused signal recognition particle receptor [K03110]
- tatAy (NCTC10459_00304): sec-independent protein translocase protein TatA [K03116]
- tatC1 (NCTC10459_00305): sec-independent protein translocase protein TatC [K03118]
- yajC (NCTC10459_01163): preprotein translocase subunit YajC [K03210]
- yidC (NCTC10459_01224): YidC/Oxa1 family membrane protein insertase [K03217]
- secDF (NCTC10459_00701): SecD/SecF fusion protein [K12257]
